RNA polymerase - Rosistilla ulvae
KEGG pathway ruv03020
Organism: Rosistilla ulvae (Prokaryotes > Bacteria > Planctomycetota > Rosistilla)
The steps and any description are KEGG's general ones. This genome's genes are matched to them by orthology.
Class: Genetic Information Processing > Transcription

[Genes]
* rpoB (EC9_41940): DNA-directed RNA polymerase subunit beta [K03043; EC 2.7.7.6]
* rpoC (EC9_41950): DNA-directed RNA polymerase subunit beta' [K03046; EC 2.7.7.6]
* rpoA_3 (EC9_44810): DNA-directed RNA polymerase subunit alpha [K03040; EC 2.7.7.6]
* rpoZ (EC9_23700): DNA-directed RNA polymerase subunit omega [K03060; EC 2.7.7.6]
